Lipid metabolism > lipid degradation > phospholipase activities > phospholipase C activities > phospholipase C (nPLC)
Trifolium pratense, MapMan bin assignment (PLAZA 5.0)

Identifier: 5.7.2.3.1
Parent bin: Lipid metabolism > lipid degradation > phospholipase activities > phospholipase C activities

Genes assigned to this bin (4):
TPR.G14217, TPR.G21161, TPR.G24383, TPR.G9788
